# Tp3g08740 targets

Organism: Thellungiella parvula
Source: PlantRegMap
Method: promoter motif matches that lie in conserved elements or pass the FunTFBS conservation filter

Targets with a functional binding site (FunTFBS) (31):
Tp5g30810 Tp5g02900 Tp3g13620 Tp3g17560 Tp1g24090 Tp3g04510 Tp3g28580 Tp3g19380 Tp4g00700 Tp2g09410 Tp3g11390 Tp6g34140 Tp7g34750 Tp4g16800 Tp4g23000 Tp5g15910 Tp6g27180 Tp7g00520 Tp7g20170 Tp7g24750 Tp3g04500 Tp7g30930 Tp3g08590 Tp1g07380 Tp7g30030
Tp4g11070 Tp5g02810 Tp3g22230 Tp7g27740 Tp2g02970 Tp5g14930

Targets with a motif in a conserved element (85):
Tp2g22880, Tp5g31910, Tp6g40220, Tp3g08740, Tp1g12040, Tp5g09400, Tp6g28480, Tp2g26070, Tp1g23600, Tp2g10300, Tp7g01520, Tp6g05380, Tp5g06270, Tp6g26220, Tp1g39640, Tp7g21490, Tp3g10210, Tp5g02440, Tp2g19100, Tp1g04500, Tp1g12740, Tp6g04480, Tp6g18430, Tp3g02100, Tp1g39860,
Tp3g02630, Tp5g01110, Tp3g04530, Tp1g17520, Tp2g19700, Tp4g17700, Tp3g17350, Tp3g06030, Tp6g26040, Tp1g16450, Tp4g16230, Tp1g16720, Tp3g15160, Tp3g06970, Tp1g18550, Tp4g22020, Tp3g08750, Tp1g24720, Tp7g26730, Tp1g36810, Tp4g14600, Tp7g34550, Tp5g29920, Tp5g12100, Tp6g25480,
Tp3g13540, Tp3g05840, Tp6g15400, Tp3g11590, Tp2g25670, Tp5g28270, Tp7g01920, Tp7g24940, Tp5g02000, Tp3g10680, Tp3g11530, Tp1g08720, Tp4g21910, Tp1g28670, Tp5g10870, Tp3g06010, Tp6g15360, Tp3g32910, Tp2g25430, Tp1g29180, Tp2g22220, Tp6g40460, Tp1g10180, Tp4g02420, Tp6g18890,
Tp2g10000, Tp3g31620, Tp7g28840, Tp5g34710, Tp7g29590, Tp2g18150, Tp5g07940, Tp1g20930, Tp1g36490, Tp2g12740
